Organism: Herbidospora galbida. Proteins placed by automatic annotation (unreviewed entries).

Sub-pathway: (S)-malate from isocitrate
Step 2 of 2: malate synthase (EC 2.3.3.9). Genes: FDA94_11240 (A0A4U3MLV5)
  glyoxylate + acetyl-CoA + H2O = (S)-malate + CoA + H(+) [RHEA:18181]

Pathway: glyoxylate cycle (carbohydrate metabolism) in Herbidospora galbida.
